Organism: Nitratireductor basaltis. Proteins placed by automatic annotation (unreviewed entries).

Other members. Genes: EL18_02566 (A0A084U5T0)

Pathway: purine nucleoside salvage (purine metabolism) in Nitratireductor basaltis.
